Organism: Photobacterium ganghwense. Proteins placed by automatic annotation (unreviewed entries).

Sub-pathway: protoheme from protoporphyrin-IX
Step 1 of 1: protoporphyrin ferrochelatase (EC 4.98.1.1); coproporphyrin ferrochelatase (EC 4.99.1.9). Genes: hemH (ABT57_23955, A0A0J1GXB9)
  heme b + 2 H(+) = protoporphyrin IX + Fe(2+) [RHEA:22584]
  Fe-coproporphyrin III + 2 H(+) = coproporphyrin III + Fe(2+) [RHEA:49572]

Not placed at a step:
Other members. Genes: ABT57_20140 (A0A0J1H2R6)

Pathway: protoheme biosynthesis (porphyrin-containing compound metabolism) in Photobacterium ganghwense.
